Organism: Flagellimonas aquimarina. Proteins placed by automatic annotation (unreviewed entries).

Member: molybdopterin molybdotransferase (EC 2.10.1.1). Genes: DKG77_11880 (A0A316L1Q9)
  adenylyl-molybdopterin + molybdate = Mo-molybdopterin + AMP + H(+) [RHEA:35047]
Member: GTP 3',8-cyclase (EC 4.1.99.22). Genes: moaA (DKG77_11900, A0A316L1U6)
  GTP + AH2 + S-adenosyl-L-methionine = (8S)-3',8-cyclo-7,8-dihydroguanosine 5'-triphosphate + 5'-deoxyadenosine + L-methionine + A + H(+) [RHEA:49576]
Other members. Genes: DKG77_01840 (A0A316LHQ2)

Pathway: molybdopterin biosynthesis (cofactor biosynthesis) in Flagellimonas aquimarina.
